Adenosylcobalamin biosynthesis in Tepidimonas aquatica

Class: Cofactor biosynthesis. Proteins placed by automatic annotation (unreviewed entries).

Sub-pathway: cob(II)yrinate a,c-diamide from precorrin-2 (aerobic route)
Step 1 of 10: precorrin-2 C(20)-methyltransferase (EC 2.1.1.130). Genes: cobI (Taqua_01290, A0A554WN27)
  precorrin-2 + S-adenosyl-L-methionine = precorrin-3A + S-adenosyl-L-homocysteine + H(+) [RHEA:16841]

Sub-pathway: adenosylcobalamin from cob(II)yrinate a,c-diamide
Step 2 of 7: corrinoid adenosyltransferase (EC 2.5.1.17). Genes: btuR (Taqua_01284, A0A554WN31)
  2 cob(II)alamin + reduced [electron-transfer flavoprotein] + 2 ATP = 2 adenosylcob(III)alamin + 2 triphosphate + oxidized [electron-transfer flavoprotein] + 3 H(+) [RHEA:28671]
  2 cob(II)yrinate a,c diamide + reduced [electron-transfer flavoprotein] + 2 ATP = 2 adenosylcob(III)yrinate a,c-diamide + 2 triphosphate + oxidized [electron-transfer flavoprotein] + 3 H(+) [RHEA:11528]
Step 5 of 7: adenosylcobinamide-phosphate guanylyltransferase (EC 2.7.7.62); adenosylcobinamide kinase (EC 2.7.1.156). Genes: cobU (Taqua_01298, A0A554WN45)
  adenosylcob(III)inamide phosphate + GTP + H(+) = adenosylcob(III)inamide-GDP + diphosphate [RHEA:22712]
  adenosylcob(III)inamide + ATP = adenosylcob(III)inamide phosphate + ADP + H(+) [RHEA:15769]
  adenosylcob(III)inamide + GTP = adenosylcob(III)inamide phosphate + GDP + H(+) [RHEA:15765]
Step 7 of 7: adenosylcobinamide-GDP ribazoletransferase (EC 2.7.8.26). Genes: cobS (Taqua_01273, A0A554WN12)
  alpha-ribazole + adenosylcob(III)inamide-GDP = adenosylcob(III)alamin + GMP + H(+) [RHEA:16049]
  alpha-ribazole 5'-phosphate + adenosylcob(III)inamide-GDP = adenosylcob(III)alamin 5'-phosphate + GMP + H(+) [RHEA:23560]

Not placed at a step:
Other members. Genes: cobD (Taqua_01277, A0A554WN16), cobQ (Taqua_01275, A0A554WN17), cobM (Taqua_01286, A0A554WN25), cobJ (Taqua_01289, A0A554WN29), cobL (Taqua_01287, A0A554WN30), cobK (Taqua_01288, A0A554WN35), cobH (Taqua_01291, A0A554WN37)
